NAD(+) biosynthesis in Enterococcus florum

Class: Cofactor biosynthesis. Proteins placed by automatic annotation (unreviewed entries).

Sub-pathway: nicotinate D-ribonucleotide from nicotinate
Step 1 of 1: nicotinate phosphoribosyltransferase (EC 6.3.4.21). Genes: NRIC_30450 (A0A4P5PEQ4)
  5-phospho-alpha-D-ribose 1-diphosphate + nicotinate + ATP + H2O = nicotinate beta-D-ribonucleotide + ADP + phosphate + diphosphate [RHEA:36163]

Sub-pathway: deamido-NAD(+) from nicotinate D-ribonucleotide
Step 1 of 1: nicotinate-nucleotide adenylyltransferase (EC 2.7.7.18). Genes: nadD (NRIC_02120, A0A4P5P7X6)
  nicotinate beta-D-ribonucleotide + ATP + H(+) = deamido-NAD(+) + diphosphate [RHEA:22860]

Sub-pathway: NAD(+) from deamido-NAD(+) (ammonia route)
Step 1 of 1: NAD(+) synthase (EC 6.3.1.5). Genes: nadE (NRIC_30440, A0A4P5PQ28)
  deamido-NAD(+) + NH4(+) + ATP = AMP + diphosphate + NAD(+) + H(+) [RHEA:21188]
